sulfoquinovosyl diacylglycerol biosynthesis

Organism: Corchorus capsularis
Source: CcapsularisCyc enzyme list, placed on PMN pathways by enzyme name (computationally predicted pathway/genome database)

Identifier: PWYQT-4427
Synonyms: SQDG biosynthesis
Pathway class: Fatty Acid and Lipid Biosynthesis
Evidence in the reference record: computational

Summary (from the reference record of this pathway):
Photosynthetic membranes, such as plant chloroplast membranes, need a certain amount of anionic lipids for their proper function. These anionic lipids can be either provided as phospholipids (i.e. phosphatidylglycerol) or sulfolipids (i.e. sulfoquinovosyldiacylglycerol or SQDG). SQDG is also classified as a glycolipid. However the characteristic structure of SQDG is the unique head group constituent sulfoquinovose, which is a derivative of glucose where 6-hydroxy is replaced by sulfonate. The synthesis of SQDG is not crucial under normal growth condition. It only becomes important when phosphate is limited[PMID 9465123]. Under such conditions, the increase of SQDG levels compensates the decrease of phospholipids and ensures a constant proportion of anionic lipids in chloroplast membranes [PMID 14675442].

Reaction steps:
1. UDP-α-D-glucose + sulfite + H+ => UDP-α-D-sulfoquinovopyranose + H2O (EC 3.13.1.1; RXN-1223)
   enzyme: UDP-sulfoquinovose synthase, encoded by CCACVL1_20901
2. UDP-α-D-sulfoquinovopyranose + a 1,2-diacyl-sn-glycerol => a 1,2-diacyl-3-(6-sulfo-α-D-quinovosyl)-sn-glycerol + UDP + H+ (EC 2.4.1; RXN-1224)
   enzyme: sulfoquinovosyldiacylglycerol synthase, encoded by CCACVL1_10397

Genes (2): CCACVL1_20901, CCACVL1_10397
